Organism: Aquirufa rosea. Proteins placed by automatic annotation (unreviewed entries).

Sub-pathway: pyridoxal 5'-phosphate from pyridoxine 5'-phosphate
Step 1 of 1: pyridoxal 5'-phosphate synthase (EC 1.4.3.5). Genes: pdxH (ESB04_10150, A0A4Q1BY02)
  pyridoxine 5'-phosphate + O2 = pyridoxal 5'-phosphate + H2O2 [RHEA:15149]
  pyridoxamine 5'-phosphate + O2 + H2O = pyridoxal 5'-phosphate + H2O2 + NH4(+) [RHEA:15817]

Pathway: pyridoxal 5'-phosphate salvage (cofactor metabolism) in Aquirufa rosea.
